Organism: Sorghum bicolor
Source: PlantRegMap (part 1 of 2)
Method: promoter motif matches that lie in conserved elements or pass the FunTFBS conservation filter

Targets with a functional binding site (FunTFBS) (233):
Sobic.001G330200, Sobic.006G240700, Sobic.007G184600, Sobic.001G340600, Sobic.009G044700, Sobic.003G222700, Sobic.005G021000, Sobic.008G088812, Sobic.009G223300, Sobic.004G073300, Sobic.003G405300, Sobic.004G330100, Sobic.006G178400, Sobic.003G230200, Sobic.009G070500, Sobic.006G263800, Sobic.002G114000, Sobic.002G417900, Sobic.007G124400, Sobic.005G077400, Sobic.007G197450, Sobic.003G405700, Sobic.004G028900, Sobic.001G215400, Sobic.001G249200,
Sobic.002G350600, Sobic.003G254400, Sobic.005G014600, Sobic.003G162800, Sobic.009G126700, Sobic.001G004400, Sobic.010G246132, Sobic.008G089366, Sobic.010G088950, Sobic.002G072000, Sobic.001G105700, Sobic.003G327300, Sobic.001G129300, Sobic.007G053300, Sobic.009G087000, Sobic.010G083050, Sobic.004G271400, Sobic.004G181600, Sobic.004G244100, Sobic.010G089100, Sobic.005G056000, Sobic.010G040000, Sobic.007G060100, Sobic.009G243000, Sobic.009G151100,
Sobic.002G406500, Sobic.009G004400, Sobic.010G000800, Sobic.001G212800, Sobic.006G225400, Sobic.001G436450, Sobic.008G103800, Sobic.007G208800, Sobic.003G193700, Sobic.010G188400, Sobic.003G302800, Sobic.003G410000, Sobic.009G003600, Sobic.006G180200, Sobic.009G099200, Sobic.004G231501, Sobic.002G406400, Sobic.001G230500, Sobic.003G276500, Sobic.005G009300, Sobic.004G044100, Sobic.010G012400, Sobic.006G201500, Sobic.003G173950, Sobic.002G231900,
Sobic.005G170000, Sobic.006G022400, Sobic.001G340500, Sobic.004G033200, Sobic.007G163001, Sobic.003G344501, Sobic.001G294700, Sobic.003G141800, Sobic.001G396100, Sobic.010G250700, Sobic.006G095400, Sobic.005G077300, Sobic.001G384400, Sobic.002G207601, Sobic.007G057800, Sobic.005G098700, Sobic.001G046300, Sobic.006G097800, Sobic.009G041600, Sobic.010G194200, Sobic.008G031300, Sobic.010G046300, Sobic.004G202500, Sobic.008G132400, Sobic.006G198200,
Sobic.009G177200, Sobic.008G039700, Sobic.001G046100, Sobic.009G128000, Sobic.002G174801, Sobic.004G080901, Sobic.010G275600, Sobic.001G335500, Sobic.004G252000, Sobic.003G338200, Sobic.010G013500, Sobic.004G352200, Sobic.009G159700, Sobic.001G169800, Sobic.001G129400, Sobic.004G252100, Sobic.005G201600, Sobic.008G094600, Sobic.009G049400, Sobic.009G258150, Sobic.003G418733, Sobic.010G157000, Sobic.003G351401, Sobic.002G287100, Sobic.007G194500,
Sobic.006G228500, Sobic.001G286300, Sobic.003G036300, Sobic.004G103600, Sobic.009G232500, Sobic.004G346500, Sobic.009G255600, Sobic.001G520700, Sobic.004G159400, Sobic.005G110523, Sobic.002G228900, Sobic.009G216600, Sobic.005G009200, Sobic.005G025100, Sobic.001G210000, Sobic.010G028700, Sobic.003G292932, Sobic.009G034000, Sobic.004G039100, Sobic.007G225050, Sobic.001G107900, Sobic.009G224400, Sobic.007G166100, Sobic.010G232750, Sobic.001G474100,
Sobic.003G352000, Sobic.001G461300, Sobic.003G357300, Sobic.006G223500, Sobic.001G136150, Sobic.004G086400, Sobic.007G169533, Sobic.009G004500, Sobic.003G017500, Sobic.004G203000, Sobic.009G232400, Sobic.005G194800, Sobic.009G071700, Sobic.002G409200, Sobic.010G240700, Sobic.004G330000, Sobic.002G425500, Sobic.010G081500, Sobic.006G247900, Sobic.007G168200, Sobic.004G099900, Sobic.010G046400, Sobic.007G220033, Sobic.001G305600, Sobic.010G217900,
Sobic.003G440800, Sobic.010G236000, Sobic.007G134600, Sobic.005G028500, Sobic.007G119500, Sobic.007G085000, Sobic.006G057200, Sobic.003G033100, Sobic.010G217800, Sobic.001G117400, Sobic.002G277800, Sobic.004G252800, Sobic.003G372400, Sobic.004G268000, Sobic.001G072200, Sobic.001G411900, Sobic.006G212100, Sobic.001G374700, Sobic.004G026400, Sobic.010G268300, Sobic.010G258100, Sobic.005G027400, Sobic.002G366900, Sobic.004G146300, Sobic.010G233600,
Sobic.010G036901, Sobic.007G022600, Sobic.010G274300, Sobic.002G162601, Sobic.004G033300, Sobic.005G231800, Sobic.002G270900, Sobic.003G274900, Sobic.003G440700, Sobic.005G027300, Sobic.007G147901, Sobic.006G110700, Sobic.006G254700, Sobic.002G074200, Sobic.004G318600, Sobic.006G279200, Sobic.001G031400, Sobic.008G129800, Sobic.007G030800, Sobic.004G040400, Sobic.003G078200, Sobic.007G090900, Sobic.001G286200, Sobic.006G180700, Sobic.001G091900,
Sobic.002G429300, Sobic.010G232700, Sobic.005G184100, Sobic.001G053500, Sobic.007G053400, Sobic.010G066400, Sobic.008G052900, Sobic.001G374800

Targets with a motif in a conserved element (2122):
Sobic.010G120900, Sobic.003G276901, Sobic.001G441600, Sobic.001G048600, Sobic.009G045400, Sobic.001G035300, Sobic.003G343400, Sobic.006G112850, Sobic.004G198900, Sobic.003G322400, Sobic.001G088800, Sobic.004G309800, Sobic.002G270800, Sobic.002G420500, Sobic.001G512400, Sobic.006G114700, Sobic.010G136250, Sobic.010G207400, Sobic.009G186400, Sobic.004G163400, Sobic.006G017100, Sobic.010G158766, Sobic.009G222100, Sobic.001G394400, Sobic.007G137201,
Sobic.009G026500, Sobic.007G007900, Sobic.004G031900, Sobic.004G325600, Sobic.003G160200, Sobic.006G231332, Sobic.003G107200, Sobic.002G236700, Sobic.009G168100, Sobic.003G379200, Sobic.006G251900, Sobic.008G019700, Sobic.002G015100, Sobic.001G293400, Sobic.001G213000, Sobic.001G449000, Sobic.001G153300, Sobic.005G188200, Sobic.002G417700, Sobic.004G006300, Sobic.010G009250, Sobic.006G225200, Sobic.003G077400, Sobic.004G347500, Sobic.006G067900,
Sobic.007G225400, Sobic.002G351801, Sobic.002G338100, Sobic.002G202500, Sobic.009G207200, Sobic.006G273900, Sobic.002G148232, Sobic.006G086800, Sobic.001G457100, Sobic.001G404200, Sobic.001G113800, Sobic.009G131600, Sobic.001G116100, Sobic.001G394600, Sobic.002G347000, Sobic.001G041400, Sobic.004G319800, Sobic.001G334300, Sobic.001G532400, Sobic.007G130000, Sobic.004G146800, Sobic.006G273000, Sobic.008G036350, Sobic.001G013100, Sobic.008G023401,
Sobic.003G297500, Sobic.003G041100, Sobic.009G163400, Sobic.008G117100, Sobic.009G062800, Sobic.004G091200, Sobic.003G100900, Sobic.003G092800, Sobic.010G157900, Sobic.010G163900, Sobic.003G130650, Sobic.004G107400, Sobic.006G067600, Sobic.006G084201, Sobic.006G131500, Sobic.004G069400, Sobic.004G349100, Sobic.001G402300, Sobic.001G138400, Sobic.001G073400, Sobic.001G239800, Sobic.010G219000, Sobic.003G331400, Sobic.006G141000, Sobic.002G140900,
Sobic.001G009900, Sobic.003G375600, Sobic.003G242400, Sobic.010G067300, Sobic.001G336200, Sobic.004G352600, Sobic.002G408600, Sobic.003G031200, Sobic.008G112100, Sobic.001G045000, Sobic.002G273700, Sobic.010G226201, Sobic.008G161500, Sobic.008G160000, Sobic.003G141500, Sobic.009G213300, Sobic.003G209800, Sobic.010G067400, Sobic.003G402600, Sobic.006G166000, Sobic.004G066800, Sobic.001G198500, Sobic.001G199100, Sobic.010G206300, Sobic.006G272300,
Sobic.004G041900, Sobic.009G069800, Sobic.006G030100, Sobic.008G141100, Sobic.008G036300, Sobic.006G251500, Sobic.004G248600, Sobic.006G186600, Sobic.007G016600, Sobic.004G204100, Sobic.009G099050, Sobic.010G178100, Sobic.K033000, Sobic.001G069900, Sobic.001G088900, Sobic.003G028600, Sobic.006G169300, Sobic.003G017400, Sobic.001G097400, Sobic.001G486700, Sobic.006G184700, Sobic.008G043300, Sobic.010G114000, Sobic.002G134200, Sobic.006G281066,
Sobic.004G349650, Sobic.002G368400, Sobic.010G060701, Sobic.003G352100, Sobic.001G024100, Sobic.003G032900, Sobic.002G365500, Sobic.006G172200, Sobic.001G172000, Sobic.003G260800, Sobic.001G537400, Sobic.001G322300, Sobic.001G411600, Sobic.009G190100, Sobic.009G140500, Sobic.003G257200, Sobic.002G152200, Sobic.010G200200, Sobic.006G145650, Sobic.003G269000, Sobic.004G122900, Sobic.004G115600, Sobic.001G062800, Sobic.009G140800, Sobic.003G235601,
Sobic.004G019800, Sobic.006G091200, Sobic.008G014300, Sobic.001G503801, Sobic.002G270100, Sobic.004G230900, Sobic.006G172900, Sobic.009G251600, Sobic.006G140801, Sobic.010G077500, Sobic.001G362400, Sobic.003G348200, Sobic.004G344500, Sobic.006G235350, Sobic.001G010500, Sobic.002G357400, Sobic.008G164600, Sobic.001G429100, Sobic.003G005266, Sobic.010G018800, Sobic.001G022500, Sobic.006G202300, Sobic.001G459000, Sobic.006G238900, Sobic.003G402800,
Sobic.008G022701, Sobic.003G359200, Sobic.003G127700, Sobic.001G067900, Sobic.001G402050, Sobic.010G059700, Sobic.003G397800, Sobic.005G055600, Sobic.001G031900, Sobic.003G196600, Sobic.003G024500, Sobic.010G045000, Sobic.007G037000, Sobic.006G224300, Sobic.009G228600, Sobic.001G471600, Sobic.009G228500, Sobic.008G151432, Sobic.008G040000, Sobic.002G377800, Sobic.008G104100, Sobic.001G508900, Sobic.006G086500, Sobic.001G099200, Sobic.001G199632,
Sobic.003G074100, Sobic.009G154700, Sobic.003G150400, Sobic.002G097100, Sobic.007G163700, Sobic.003G010800, Sobic.010G094900, Sobic.001G279500, Sobic.006G115100, Sobic.006G084100, Sobic.001G107300, Sobic.003G301900, Sobic.009G112900, Sobic.003G241600, Sobic.009G145350, Sobic.008G042000, Sobic.010G073900, Sobic.009G155700, Sobic.006G154000, Sobic.006G002900, Sobic.003G138100, Sobic.003G428500, Sobic.003G202400, Sobic.004G096500, Sobic.008G179000,
Sobic.003G019450, Sobic.006G146400, Sobic.010G147700, Sobic.008G146100, Sobic.001G051500, Sobic.002G101000, Sobic.004G079000, Sobic.010G193300, Sobic.003G305200, Sobic.008G058200, Sobic.004G297000, Sobic.K020500, Sobic.001G224200, Sobic.007G190466, Sobic.004G259700, Sobic.001G115700, Sobic.010G257600, Sobic.004G222150, Sobic.002G325300, Sobic.008G141900, Sobic.007G115200, Sobic.003G306400, Sobic.010G269300, Sobic.002G376400, Sobic.008G149900,
Sobic.006G195500, Sobic.003G126400, Sobic.001G214900, Sobic.001G060300, Sobic.001G446300, Sobic.005G132700, Sobic.005G232100, Sobic.006G004500, Sobic.001G044300, Sobic.003G038500, Sobic.006G210266, Sobic.001G408600, Sobic.003G174800, Sobic.001G351200, Sobic.003G016900, Sobic.001G521001, Sobic.009G046100, Sobic.006G224400, Sobic.009G056800, Sobic.004G217100, Sobic.003G105101, Sobic.010G031400, Sobic.005G044300, Sobic.004G054200, Sobic.006G067000,
Sobic.001G468600, Sobic.002G202600, Sobic.001G079700, Sobic.006G108200, Sobic.008G143600, Sobic.008G061201, Sobic.007G153700, Sobic.003G002800, Sobic.009G042000, Sobic.009G148700, Sobic.007G013400, Sobic.001G294100, Sobic.008G042800, Sobic.002G160200, Sobic.001G314800, Sobic.003G055000, Sobic.003G374400, Sobic.002G177400, Sobic.001G528300, Sobic.008G011901, Sobic.K005400, Sobic.002G034600, Sobic.006G095000, Sobic.006G220000, Sobic.010G247700,
Sobic.008G073000, Sobic.001G528900, Sobic.001G152800, Sobic.003G399700, Sobic.001G216200, Sobic.004G216400, Sobic.003G261900, Sobic.003G203900, Sobic.001G031300, Sobic.002G187900, Sobic.003G335300, Sobic.002G418400, Sobic.001G124100, Sobic.010G195701, Sobic.010G200900, Sobic.008G019532, Sobic.001G442500, Sobic.008G135701, Sobic.001G314200, Sobic.001G040300, Sobic.004G320401, Sobic.002G425700, Sobic.007G225600, Sobic.001G145400, Sobic.001G496900,
Sobic.006G065700, Sobic.001G197700, Sobic.009G010700, Sobic.001G235700, Sobic.001G235000, Sobic.003G251700, Sobic.004G058100, Sobic.010G083300, Sobic.006G115400, Sobic.001G032800, Sobic.010G017900, Sobic.008G096200, Sobic.002G272500, Sobic.001G061000, Sobic.010G038400, Sobic.007G177300, Sobic.006G033500, Sobic.001G346900, Sobic.004G175700, Sobic.006G202100, Sobic.007G177150, Sobic.003G183700, Sobic.001G198700, Sobic.003G063400, Sobic.006G274400,
Sobic.002G187400, Sobic.001G478000, Sobic.001G018800, Sobic.006G228400, Sobic.001G536600, Sobic.009G250000, Sobic.002G079700, Sobic.004G214200, Sobic.004G324950, Sobic.001G355200, Sobic.008G075100, Sobic.003G271900, Sobic.006G208500, Sobic.002G262400, Sobic.004G018200, Sobic.001G022900, Sobic.006G205900, Sobic.009G182200, Sobic.001G108400, Sobic.001G361400, Sobic.003G275700, Sobic.006G168900, Sobic.002G332400, Sobic.004G095200, Sobic.009G142600,
Sobic.001G228900, Sobic.004G321800, Sobic.001G432000, Sobic.008G038600, Sobic.010G037400, Sobic.001G280400, Sobic.002G214500, Sobic.010G176300, Sobic.003G119900, Sobic.001G109300, Sobic.002G143200, Sobic.009G025300, Sobic.003G343500, Sobic.002G138900, Sobic.003G055300, Sobic.003G282000, Sobic.005G084100, Sobic.003G413100, Sobic.008G088100, Sobic.009G247500, Sobic.006G037650, Sobic.003G423600, Sobic.009G007800, Sobic.003G265000, Sobic.004G036300,
Sobic.010G071000, Sobic.003G441900, Sobic.006G254800, Sobic.009G105200, Sobic.004G349000, Sobic.004G037100, Sobic.004G324900, Sobic.006G184900, Sobic.010G206200, Sobic.006G264800, Sobic.004G335600, Sobic.003G005332, Sobic.001G395800, Sobic.003G241700, Sobic.001G144600, Sobic.004G307400, Sobic.007G195000, Sobic.006G167200, Sobic.003G369100, Sobic.001G314350, Sobic.001G236300, Sobic.004G162600, Sobic.003G279800, Sobic.002G284400, Sobic.002G004100,
Sobic.003G397700, Sobic.006G237500, Sobic.006G120200, Sobic.010G045200, Sobic.004G107300, Sobic.002G022200, Sobic.001G258300, Sobic.002G221000, Sobic.009G105900, Sobic.004G024700, Sobic.006G128300, Sobic.002G419100, Sobic.001G352900, Sobic.006G126000, Sobic.001G322400, Sobic.003G102500, Sobic.008G021100, Sobic.002G277200, Sobic.010G027600, Sobic.001G465300, Sobic.008G139300, Sobic.006G013000, Sobic.001G261432, Sobic.009G050100, Sobic.003G011200,
Sobic.007G026000, Sobic.003G184200, Sobic.001G490200, Sobic.009G012800, Sobic.001G239500, Sobic.009G217300, Sobic.006G013100, Sobic.007G180800, Sobic.006G015700, Sobic.003G134500, Sobic.007G098100, Sobic.009G230000, Sobic.004G069500, Sobic.007G090300, Sobic.004G107600, Sobic.009G208800, Sobic.002G182701, Sobic.004G002500, Sobic.008G156300, Sobic.006G204800, Sobic.007G181400, Sobic.009G257900, Sobic.010G085100, Sobic.001G282300, Sobic.001G193100,
Sobic.006G065800, Sobic.004G181700, Sobic.003G138000, Sobic.010G099200, Sobic.010G079500, Sobic.007G014900, Sobic.009G237400, Sobic.001G051800, Sobic.004G028500, Sobic.006G222200, Sobic.002G004300, Sobic.007G034400, Sobic.004G011433, Sobic.001G057300, Sobic.002G118300, Sobic.001G150800, Sobic.003G320200, Sobic.009G161200, Sobic.002G156800, Sobic.006G226100, Sobic.001G281600, Sobic.001G139900, Sobic.006G113950, Sobic.002G312300, Sobic.001G212300,
Sobic.008G058300, Sobic.003G188200, Sobic.001G196200, Sobic.002G044000, Sobic.001G523300, Sobic.001G493700, Sobic.006G100000, Sobic.004G288600, Sobic.006G014400, Sobic.004G172700, Sobic.001G155200, Sobic.001G290832, Sobic.002G147100, Sobic.007G065400, Sobic.010G054300, Sobic.009G140400, Sobic.004G080000, Sobic.004G309900, Sobic.002G015950, Sobic.004G356500, Sobic.005G088800, Sobic.001G122766, Sobic.003G050800, Sobic.001G309300, Sobic.001G456500,
Sobic.004G310700, Sobic.001G350600, Sobic.006G096700, Sobic.009G038701, Sobic.001G422600, Sobic.006G106000, Sobic.006G125500, Sobic.001G391900, Sobic.003G257000, Sobic.003G332800, Sobic.006G257300, Sobic.002G127400, Sobic.006G165100, Sobic.006G094400, Sobic.004G116050, Sobic.010G076400, Sobic.001G041700, Sobic.004G100200, Sobic.001G420200, Sobic.001G360300, Sobic.004G067050, Sobic.007G213100, Sobic.001G475600, Sobic.004G305600, Sobic.003G398300,
Sobic.010G251600, Sobic.004G326100, Sobic.010G220800, Sobic.009G208000, Sobic.007G079700, Sobic.007G185801, Sobic.010G258000, Sobic.004G128000, Sobic.004G200100, Sobic.003G333800, Sobic.001G151700, Sobic.010G183300, Sobic.009G184400, Sobic.009G128901, Sobic.004G047100, Sobic.001G007900, Sobic.002G183300, Sobic.005G080200, Sobic.010G166400, Sobic.003G199700, Sobic.008G162000, Sobic.006G085900, Sobic.002G054000, Sobic.007G177801, Sobic.001G181500,
Sobic.004G353000, Sobic.006G163600, Sobic.006G213000, Sobic.006G122100, Sobic.004G197800, Sobic.001G105400, Sobic.001G497700, Sobic.010G266500, Sobic.001G263000, Sobic.004G206401, Sobic.004G016500, Sobic.001G280900, Sobic.006G208050, Sobic.008G054400, Sobic.009G187400, Sobic.001G072900, Sobic.003G145300, Sobic.006G247400, Sobic.008G130900, Sobic.001G155500, Sobic.003G431400, Sobic.009G249100, Sobic.009G031000, Sobic.009G240000, Sobic.009G198900,
Sobic.005G072600, Sobic.008G061100, Sobic.009G034100, Sobic.003G196800, Sobic.006G160100, Sobic.003G401000, Sobic.003G303600, Sobic.003G440500, Sobic.003G434200, Sobic.008G026700, Sobic.003G338100, Sobic.006G065400, Sobic.003G017700, Sobic.002G394800, Sobic.010G072800, Sobic.009G096100, Sobic.005G040200, Sobic.003G070200, Sobic.003G398700, Sobic.002G234700, Sobic.003G100100, Sobic.007G008800, Sobic.010G200300, Sobic.002G408100, Sobic.003G310100,
Sobic.004G351800, Sobic.008G134900, Sobic.003G222600, Sobic.001G198900, Sobic.004G163300, Sobic.001G365000, Sobic.001G110000, Sobic.010G114200, Sobic.004G256600, Sobic.008G153500, Sobic.003G396100, Sobic.006G106400, Sobic.004G081501, Sobic.003G336550, Sobic.004G097900, Sobic.001G194300, Sobic.001G096300, Sobic.006G192600, Sobic.001G076300, Sobic.004G359100, Sobic.005G111500, Sobic.004G241300, Sobic.004G294200, Sobic.005G160100, Sobic.009G147500,
Sobic.004G251350, Sobic.001G397900, Sobic.004G249900, Sobic.008G127300, Sobic.001G455200, Sobic.001G519700, Sobic.004G356000, Sobic.004G057900, Sobic.008G078300, Sobic.001G541000, Sobic.002G372100, Sobic.007G150900, Sobic.006G177500, Sobic.009G008000, Sobic.006G143100, Sobic.006G062200, Sobic.004G297500, Sobic.006G128400, Sobic.010G055500, Sobic.009G198350, Sobic.009G207600, Sobic.004G203600, Sobic.002G397600, Sobic.001G432100, Sobic.007G184400,
Sobic.004G047200, Sobic.001G494200, Sobic.005G158300, Sobic.003G043200, Sobic.002G347900, Sobic.006G202500, Sobic.001G020200, Sobic.010G067000, Sobic.002G307700, Sobic.001G141366, Sobic.004G163350, Sobic.009G016500, Sobic.001G352300, Sobic.009G030701, Sobic.006G240100, Sobic.009G116766, Sobic.009G104700, Sobic.009G190400, Sobic.010G163150, Sobic.003G263001, Sobic.010G231700, Sobic.006G182800, Sobic.009G198400, Sobic.009G225200, Sobic.010G013700,
Sobic.001G261440, Sobic.006G232500, Sobic.005G048600, Sobic.009G038600, Sobic.006G149200, Sobic.003G130600, Sobic.001G522800, Sobic.006G185700, Sobic.010G093200, Sobic.001G129150, Sobic.005G106101, Sobic.001G429600, Sobic.007G065500, Sobic.010G100800, Sobic.010G180100, Sobic.003G442800, Sobic.006G156000, Sobic.003G083100, Sobic.006G126800, Sobic.001G447000, Sobic.004G070500, Sobic.009G184700, Sobic.004G347300, Sobic.010G263900, Sobic.009G200900,
Sobic.005G116900, Sobic.K001650, Sobic.010G216100, Sobic.009G063800, Sobic.002G236100, Sobic.010G085500, Sobic.007G024500, Sobic.004G251300, Sobic.006G254100, Sobic.001G122600, Sobic.001G290766, Sobic.006G196900, Sobic.006G136600, Sobic.001G012100, Sobic.004G010900, Sobic.010G221032, Sobic.006G142332, Sobic.008G026400, Sobic.002G351900, Sobic.009G213150, Sobic.006G041432, Sobic.008G024800, Sobic.007G162300, Sobic.001G132900, Sobic.009G153600,
Sobic.001G457200, Sobic.004G301700, Sobic.004G111000, Sobic.003G014100, Sobic.001G455800, Sobic.004G217450, Sobic.001G453800, Sobic.001G413200, Sobic.004G031501, Sobic.003G149700, Sobic.007G128000, Sobic.006G082000, Sobic.008G016100, Sobic.003G131400, Sobic.003G328500, Sobic.003G427000, Sobic.003G322200, Sobic.003G315800, Sobic.001G393700, Sobic.009G024400, Sobic.004G277400, Sobic.006G212900, Sobic.002G288000, Sobic.002G022700, Sobic.006G143500,
Sobic.006G152700, Sobic.003G150900, Sobic.007G059800, Sobic.006G137500, Sobic.009G102700, Sobic.009G119000, Sobic.002G223900, Sobic.004G273600, Sobic.002G372700, Sobic.009G162000, Sobic.006G267900, Sobic.001G144300, Sobic.001G493400, Sobic.003G216700, Sobic.004G216700, Sobic.005G110800, Sobic.002G007500, Sobic.006G008800, Sobic.002G263500, Sobic.006G024700, Sobic.003G436500, Sobic.001G345400, Sobic.003G376500, Sobic.001G043100, Sobic.005G045300,
Sobic.002G285101, Sobic.008G008601, Sobic.007G026300, Sobic.009G081500, Sobic.005G035900, Sobic.001G424000, Sobic.005G063200, Sobic.001G161700, Sobic.005G013050, Sobic.004G325300, Sobic.004G103000, Sobic.009G045100, Sobic.006G049100, Sobic.001G104400, Sobic.001G307000, Sobic.004G117532, Sobic.006G274100, Sobic.007G019400, Sobic.006G064000, Sobic.007G205700, Sobic.003G223500, Sobic.003G286000, Sobic.001G178400, Sobic.004G252400, Sobic.002G246200,
Sobic.001G197100, Sobic.004G175300, Sobic.001G358800, Sobic.003G373150, Sobic.010G103800, Sobic.003G130000, Sobic.009G104100, Sobic.003G053900, Sobic.003G328200, Sobic.001G353200, Sobic.009G042900, Sobic.002G126300, Sobic.009G027000, Sobic.003G212800, Sobic.003G203700, Sobic.003G128200, Sobic.001G300201, Sobic.007G209500, Sobic.001G124400, Sobic.003G419100, Sobic.001G081300, Sobic.007G057201, Sobic.003G262900, Sobic.001G460300, Sobic.010G073100,
Sobic.001G434600, Sobic.010G199900, Sobic.009G133500, Sobic.001G224600, Sobic.001G113500, Sobic.003G011700, Sobic.009G131900, Sobic.001G163600, Sobic.001G291500, Sobic.009G189400, Sobic.009G104500, Sobic.001G007400, Sobic.006G221101, Sobic.001G190500, Sobic.008G041700, Sobic.005G015200, Sobic.007G024300, Sobic.001G524100, Sobic.004G308300, Sobic.008G149500, Sobic.006G008300, Sobic.006G275700, Sobic.010G275001, Sobic.003G028100, Sobic.007G128800,
Sobic.006G056700, Sobic.003G202300, Sobic.010G076900, Sobic.002G338500, Sobic.001G181700, Sobic.002G326000, Sobic.006G128100, Sobic.002G333200, Sobic.004G330900, Sobic.006G150500, Sobic.003G329400, Sobic.010G268100, Sobic.009G212200, Sobic.004G012700, Sobic.010G185000, Sobic.003G041300, Sobic.006G265700, Sobic.004G298500, Sobic.003G260600, Sobic.001G267500, Sobic.004G097100, Sobic.007G037900, Sobic.003G184300, Sobic.002G295900, Sobic.004G207700,
Sobic.003G289400, Sobic.001G526600, Sobic.009G005750, Sobic.005G028600, Sobic.005G155300, Sobic.004G263200, Sobic.009G040600, Sobic.009G024500, Sobic.007G117200, Sobic.007G019100, Sobic.001G522900, Sobic.006G112500, Sobic.009G167800, Sobic.003G187400, Sobic.001G138600, Sobic.001G502100, Sobic.003G254800, Sobic.010G260400, Sobic.004G186900, Sobic.001G451200, Sobic.001G385066, Sobic.001G523932, Sobic.002G120100, Sobic.010G199300, Sobic.001G481700

Regulon: Sobic.001G002500 targets
